Tricarboxylic acid cycle in Bifidobacterium mongoliense DSM 21395

Class: Carbohydrate metabolism. Proteins placed by automatic annotation (unreviewed entries).

Sub-pathway: isocitrate from oxaloacetate
Step 1 of 2: citrate synthase (unknown stereospecificity) (EC 2.3.3.16); citrate (Si)-synthase (EC 2.3.3.1). Genes: BMON_1368 (A0A087BSX2)
  oxaloacetate + acetyl-CoA + H2O = citrate + CoA + H(+) [RHEA:16845]
Step 2 of 2: aconitate hydratase (EC 4.2.1.3). Genes: BMON_0587 (A0A087C181)
  citrate = D-threo-isocitrate [RHEA:10336]

Sub-pathway: succinate from succinyl-CoA (ligase route)
Step 1 of 1: succinate--CoA ligase (ADP-forming) (EC 6.2.1.5); succinate--CoA ligase (GDP-forming) (EC 6.2.1.4). Genes: sucD (BMON_0729, A0A087C0M4), sucC (BMON_0730, A0A087C0M5)
  succinate + ATP + CoA = succinyl-CoA + ADP + phosphate [RHEA:17661]
  GTP + succinate + CoA = succinyl-CoA + GDP + phosphate [RHEA:22120]
